Carbohydrate-active enzymes of one genome, by CAZy family (locus or protein name [GenBank protein]).
Glycoside Hydrolases (GH) in 63 proteins; GlycosylTransferases (GT) in 47 proteins; Polysaccharide Lyases (PL) in 4 proteins; Carbohydrate Esterases (CE) in 3 proteins; Carbohydrate-Binding Modules (CBM) in 8 proteins

GH1 (8): C0560_20475 [UQC73034.1]; C0560_00425 [UQC69329.1]; C0560_17270 [UQC72443.1]; C0560_07060 [UQC70558.1]; C0560_17045 [UQC72399.1]; C0560_13965 [UQC71833.1]; C0560_16540 [UQC73325.1]; C0560_15115 [UQC72046.1]
GH2 (1): C0560_05310 (LacZ) [UQC70240.1]
GH3 (3): C0560_09340 [UQC70984.1]; C0560_08385 [UQC70805.1]; C0560_13925 [UQC71825.1]
GH4 (4): C0560_00315 [UQC69308.1]; C0560_05080 [UQC70195.1]; C0560_15245 [UQC72070.1]; C0560_08820 [UQC70888.1]
GH5 (1): C0560_03060 [UQC69811.1]
GH8 (2): C0560_20320 [UQC73004.1]; C0560_20280 [UQC72996.1]
GH13 (4): C0560_02875 (TreC) [UQC69778.1]; C0560_11575 [UQC71400.1]; C0560_13160 [UQC71685.1]; C0560_01035 [UQC69446.1]
GH18 (1): C0560_08650 [UQC70857.1]
GH20 (1): C0560_02895 [UQC69782.1]
GH23 (4): C0560_03460 [UQC69885.1]; C0560_12360 [UQC71543.1]; C0560_15385 [UQC72097.1]; C0560_17510 [UQC72487.1]
GH23+CBM50+CBM50 (1): C0560_04460 [UQC70077.1]
GH24 (2): C0560_15915 [UQC72194.1]; C0560_09060 [UQC73250.1]
GH28 (1): C0560_13920 [UQC71824.1]
GH31 (4): C0560_08595 [UQC70846.1]; C0560_21265 [UQC73181.1]; C0560_07085 [UQC70563.1]; C0560_00650 [UQC69372.1]
GH36 (1): C0560_21155 [UQC73159.1]
GH37 (2): C0560_20205 (TreF) [UQC72982.1]; C0560_12340 (TreA) [UQC71539.1]
GH38 (1): C0560_06580 [UQC70470.1]
GH43 (1): C0560_04005 [UQC69992.1]
GH43+CBM91 (1): C0560_02985 [UQC69797.1]
GH65 (1): C0560_11540 [UQC71394.1]
GH73 (1): C0560_08245 (FlgJ) [UQC70778.1]
GH77 (1): C0560_19760 [UQC72898.1]
GH88 (1): C0560_17880 [UQC72555.1]
GH102 (1): C0560_16915 [UQC72376.1]
GH103 (1): C0560_16455 [UQC72291.1]
GH105 (2): C0560_03180 [UQC69834.1]; C0560_12810 [UQC71626.1]
GH127 (1): C0560_00970 [UQC69433.1]
GH154 (1): C0560_17890 [UQC72557.1]
GH186 (2): C0560_08090 (MdoG) [UQC73244.1]; C0560_10560 (MdoD) [UQC71213.1]
GHnc (3): C0560_00350 [UQC69315.1]; C0560_01045 [UQC73204.1]; C0560_08335 [UQC70795.1]
GT2 (11): C0560_15570 [UQC72130.1]; C0560_08095 [UQC70749.1]; C0560_20055 [UQC72953.1]; C0560_00835 [UQC69407.1]; C0560_20290 (BcsA) [UQC72998.1]; C0560_13615 (WcaA) [UQC71766.1]; C0560_20130 [UQC72968.1]; C0560_00785 [UQC69397.1]; C0560_20340 (BcsA) [UQC73008.1]; C0560_00765 [UQC69393.1]; C0560_13595 (WcaE) [UQC71763.1]
GT2+GT2+GT4 (1): C0560_13120 [UQC71677.1]
GT2+GT25 (1): C0560_01760 [UQC69573.1]
GT2+GT4 (1): C0560_13125 [UQC71678.1]
GT4 (6): C0560_13570 (WcaI) [UQC71758.1]; C0560_00795 [UQC69399.1]; C0560_15625 (WcaL) [UQC72141.1]; C0560_15560 (fragment) [UQC72128.1]; C0560_15565 [UQC72129.1]; C0560_00800 [UQC69400.1]
GT5 (1): C0560_19800 [UQC72906.1]
GT9 (3): C0560_00805 (RfaQ) [UQC69401.1]; C0560_00810 [UQC69402.1]; C0560_00815 [UQC69403.1]
GT19 (1): C0560_04330 [UQC70053.1]
GT20 (1): C0560_12950 [UQC73292.1]
GT25 (1): C0560_01770 [UQC69575.1]
GT26 (1): C0560_20645 [UQC73063.1]
GT28 (1): C0560_03905 (MurG) [UQC69972.1]
GT30 (1): C0560_00770 [UQC69394.1]
GT35 (2): C0560_19765 [UQC72899.1]; C0560_19795 [UQC72905.1]
GT51 (4): C0560_04170 (MrcB) [UQC70022.1]; C0560_15230 [UQC72067.1]; C0560_18755 [UQC72716.1]; C0560_19660 [UQC72880.1]
GT56 (1): C0560_20655 [UQC73065.1]
GT83 (1): C0560_20115 [UQC72965.1]
GT84+GH189+GH94 (1): C0560_06240 [UQC70416.1]
GT119 (2): C0560_03900 [UQC69971.1]; C0560_06190 [UQC70408.1]
GT120 (1): C0560_20650 [UQC73064.1]
GTnc (2): C0560_15585 [UQC72133.1]; C0560_13605 (WcaC) [UQC71765.1]
PL5 (1): C0560_10930 (fragment) [UQC71276.1]
PL9 (1): C0560_00130 [UQC69274.1]
PL22 (2): C0560_17130 [UQC72416.1]; C0560_17110 [UQC72412.1]
CE8 (1): C0560_06760 [UQC70499.1]
CE9 (1): C0560_06360 [UQC70432.1]
CE11 (1): C0560_03935 (LpxC) [UQC69978.1]
CBM34+GH13 (1): C0560_04950 [UQC70170.1]
CBM48+GH13 (2): C0560_19810 [UQC72908.1]; C0560_19815 [UQC72909.1]
CBM50 (3): C0560_12720 [UQC71608.1]; C0560_16655 [UQC72329.1]; C0560_17200 [UQC72429.1]

Name of this entry: Lelliottia sp. AC1.